One subsystem of 1965230.3 (emmamglass/ProbioticsAndWomensHealth), a genome-scale metabolic model of Saezia sanguinis: 13 reactions and 17 genes.
The model file names no subsystems; reactions are grouped by the subsystem or pathway that their identifiers have in BiGG, VMH, KEGG or MetaCyc, so a group may be only a fragment of its pathway.
Gene identifiers with a prefix, such as vff:VITFI_CDS2703, appear to be sequence matches in KEGG and can belong to other species.

1. Phosphoribosyladenosine Triphosphate:Pyrophosphate Phosphoribosyltransferase, EC 2.4.2.17
   PRPP + ATP -> Phosphoribosyl-ATP + PPi + H+  (cytosol)
   Genes: vff:VITFI_CDS2703 or metp:C1M51_17680

2. Phosphoribosyl-Atp Pyrophosphatase, EC 3.6.1.31
   H2O + Phosphoribosyl-ATP -> PPi + 2 H+ + Phosphoribosyl-AMP  (cytosol)
   Genes: vff:VITFI_CDS0187 or hyr:BSY239_3076

3. 1-(5-phospho-D-ribosyl)-AMP 1,6-hydrolase, EC 3.5.4.19
   Phosphoribosyl-AMP + H2O <-> phosphoribosylformiminoaicar-phosphate  (cytosol)
   Genes: miu:ABE85_16220 or vff:VITFI_CDS0187

4. 1-(5-Phosphoribosyl)-5-[(5-Phosphoribosylamino)Methylideneamino]Imidazole-4-Carboxamide Ketol-Isomerase, EC 5.3.1.16
   phosphoribosylformiminoaicar-phosphate <-> phosphoribulosylformimino-AICAR-phosphate  (cytosol)
   Genes: buz:AYM40_18565

5. GLUTAMIDOTRANS-RXN, EC 2.4.2.-, 4.1.3.-, 4.3.2.10
   phosphoribulosylformimino-AICAR-phosphate + L-Glutamine -> D-erythro-imidazol-glycerol-phosphate + AICAR + L-Glutamate + H+  (cytosol)
   Genes: hpse:HPF_19675 or rsy:RSUY_05230 or pkt:AT984_01535

6. N-Formyl-L-glutamate amidohydrolase, EC 3.5.1.68
   N-Formyl-L-glutamate + H2O <-> Formate + L-Glutamate  (cytosol)
   Genes: acio:EAG14_11790 or mela:C6568_10210

7. 5-Amino-2-oxopentanoate:2-oxoglutarate aminotransferase, EC 2.6.1.9
   L-Glutamate + imidazole acetol-phosphate <-> L-histidinol-phosphate + 2-Oxoglutarate  (cytosol)
   Genes: ptx:ABW99_10065

8. D-erythro-1-(Imidazol-4-yl)glycerol 3-phosphate hydro-lyase, EC 4.2.1.19
   D-erythro-imidazol-glycerol-phosphate -> imidazole acetol-phosphate + H2O  (cytosol)
   Genes: vff:VITFI_CDS2690

9. 4-imidazolone-5-propanoate amidohydrolase, EC 3.5.2.7
   4-Imidazolone-5-propanoate + H2O -> N-Formimino-L-glutamate  (cytosol)
   Genes: tpz:Tph_c20450

10. N-Formimino-L-glutamate iminohydrolase, EC 3.5.3.13
   N-Formimino-L-glutamate + H2O <-> NH3 + N-Formyl-L-glutamate  (cytosol)
   Genes: ack:C380_13505

11. Histidinol dehydrogenase, EC 1.1.1.23
   L-Histidinol + NAD <-> NADH + H+ + L-Histidinal  (cytosol)
   Genes: rhy:RD110_20525

12. Histidinal dehydrogenase, EC 1.1.1.23
   L-Histidinal + H2O + NAD <-> NADH + 2 H+ + L-Histidine  (cytosol)
   Genes: rhy:RD110_20525

13. L-Histidine Ammonia-Lyase (Urocanate-Forming), EC 4.3.1.3
   L-Histidine -> Urocanate + NH3  (cytosol)
   Genes: cof:FOZ74_06770

Subsystem: Histidine metabolism